3-deoxy-D-manno-octulosonate biosynthesis in Paludibaculum fermentans

Class: Carbohydrate biosynthesis. Proteins placed by automatic annotation (unreviewed entries).

Sub-pathway: 3-deoxy-D-manno-octulosonate from D-ribulose 5-phosphate
Step 2 of 3: 3-deoxy-8-phosphooctulonate synthase (EC 2.5.1.55). Genes: kdsA (IRI77_28020, A0A7S7NNZ7)
  D-arabinose 5-phosphate + phosphoenolpyruvate + H2O = 3-deoxy-alpha-D-manno-2-octulosonate-8-phosphate + phosphate [RHEA:14053]
